Fatty acid beta-oxidation in Ureibacillus chungkukjangi

Class: Lipid metabolism. Proteins placed by automatic annotation (unreviewed entries).

Member: 3-hydroxyacyl-CoA dehydrogenase (EC 1.1.1.35). Genes: BJ095_11148 (A0A318TT52)
  a (3S)-3-hydroxyacyl-CoA + NAD(+) = a 3-oxoacyl-CoA + NADH + H(+) [RHEA:22432]
